Protein modification > glycosylation > N-linked glycosylation > dolichol-phosphate-linked oligosaccharide precursor assembly > alpha-1,2-mannosyltransferase (ALG9)
Oryza sativa ssp. japonica, MapMan bin assignment (PLAZA 5.0)

Identifier: 18.1.1.4.8
Parent bin: Protein modification > glycosylation > N-linked glycosylation > dolichol-phosphate-linked oligosaccharide precursor assembly

Genes assigned to this bin (1):
- LOC4325533 (alpha-1,2-mannosyltransferase ALG9)
